Pathway: Alanine, aspartate and glutamate metabolism - Salinicola sp. JS01
KEGG pathway sajs00250
Organism: Salinicola sp. JS01 (Prokaryotes > Bacteria > other Gammaproteobacteria > Salinicola)
Projected from a reference pathway through KEGG orthologs, so not all of it need apply to this organism.
Class: Metabolism > Amino acid metabolism

Reactions:
- 4-Aminobutanoate <=> Succinate semialdehyde. 4-Aminobutanoate + 2-Oxoglutarate <=> Succinate semialdehyde + L-Glutamate (R01648, EC 2.6.1.19). Catalysed by 5-aminovalerate/4-aminobutyrate aminotransferase: gabT (QO259_19010).
- Succinate semialdehyde => Succinate. Succinate semialdehyde + NAD+ + H2O <=> Succinate + NADH + H+ (R00713, EC 1.2.1.16). Catalysed by succinate-semialdehyde dehydrogenase / glutarate-semialdehyde dehydrogenase: QO259_03445, QO259_05775, QO259_13735, gabD (QO259_17990).
- Succinate semialdehyde => Succinate. Succinate semialdehyde + NADP+ + H2O <=> Succinate + NADPH + H+ (R00714, EC 1.2.1.16, 1.2.1.79). Catalysed by succinate-semialdehyde dehydrogenase / glutarate-semialdehyde dehydrogenase: QO259_03445, QO259_05775, QO259_13735, gabD.
- L-Glutamate <=> Ammonia + 2-Oxoglutarate. L-Glutamate + NAD+ + H2O <=> 2-Oxoglutarate + Ammonia + NADH + H+ (R00243, EC 1.4.1.2). Catalysed by glutamate dehydrogenase: QO259_11370.
- L-Glutamate <=> Ammonia + 2-Oxoglutarate. L-Glutamate + NADP+ + H2O <=> 2-Oxoglutarate + Ammonia + NADPH + H+ (R00248, EC 1.4.1.13). Catalysed by glutamate synthase (NADPH) large chain: gltB (QO259_14145).
- L-Glutamine + 2-Oxoglutarate => L-Glutamate. 2 L-Glutamate + NADP+ <=> L-Glutamine + 2-Oxoglutarate + NADPH + H+ (R00114, EC 1.4.1.13). Catalysed by glutamate synthase (NADPH) large chain: gltB.
- L-Glutamate => L-Glutamine. ATP + L-Glutamate + Ammonia <=> ADP + Orthophosphate + L-Glutamine (R00253, EC 6.3.1.2). Catalysed by glutamine synthetase: glnT (QO259_04610), QO259_07170, QO259_07195, glnA (QO259_15820), QO259_18300.
- L-Glutamine => Ammonia + L-Glutamate. L-Glutamine + H2O <=> L-Glutamate + Ammonia (R00256, EC 3.5.1.2, 6.3.5.5). Catalysed by glutaminase: glsB (QO259_14795); carbamoyl-phosphate synthase large subunit: carB (QO259_20045); carbamoyl-phosphate synthase small subunit: carA (QO259_20040).
- L-Glutamine => Carbamoyl phosphate. 2 ATP + L-Glutamine + HCO3- + H2O <=> 2 ADP + Orthophosphate + L-Glutamate + Carbamoyl phosphate (R00575, EC 6.3.5.5). Catalysed by carbamoyl-phosphate synthase large subunit: carB; carbamoyl-phosphate synthase small subunit: carA.
- 2-Oxoglutaramate => 2-Oxoglutarate. 2-Oxoglutaramate + H2O <=> 2-Oxoglutarate + Ammonia (R00269, EC 3.5.1.3). Catalysed by omega-amidase: QO259_08840.
- L-Glutamine => D-Glucosamine 6-phosphate. L-Glutamine + D-Fructose 6-phosphate <=> L-Glutamate + D-Glucosamine 6-phosphate (R00768, EC 2.6.1.16). Catalysed by glutamine---fructose-6-phosphate transaminase (isomerizing): QO259_11550, glmS (QO259_18715).
- L-Glutamine => 5-Phosphoribosylamine. 5-Phosphoribosylamine + Diphosphate + L-Glutamate <=> L-Glutamine + 5-Phospho-alpha-D-ribose 1-diphosphate + H2O (R01072, EC 2.4.2.14). Catalysed by amidophosphoribosyltransferase: purF (QO259_10750).
- (S)-1-Pyrroline-5-carboxylate <=> L-Glutamate. (S)-1-Pyrroline-5-carboxylate + NAD+ + 2 H2O <=> L-Glutamate + NADH + H+ (R00707, EC 1.2.1.88). Catalysed by RHH-type transcriptional regulator, proline utilization regulon repressor / proline dehydrogenase / delta 1-pyrroline-5-carboxylate dehydrogenase: putA (QO259_11685).
- (S)-1-Pyrroline-5-carboxylate <=> L-Glutamate. (S)-1-Pyrroline-5-carboxylate + NADP+ + 2 H2O <=> L-Glutamate + NADPH + H+ (R00708, EC 1.2.1.88). Catalysed by RHH-type transcriptional regulator, proline utilization regulon repressor / proline dehydrogenase / delta 1-pyrroline-5-carboxylate dehydrogenase: putA.
- L-Alanine <=> Pyruvate. L-Alanine + 2-Oxoglutarate <=> Pyruvate + L-Glutamate (R00258, EC 2.6.1.2). Catalysed by alanine-synthesizing transaminase: QO259_11305.
- Pyruvate => L-Alanine. L-Alanine + NAD+ + H2O <=> Pyruvate + Ammonia + NADH + H+ (R00396, EC 1.4.1.1). Catalysed by alanine dehydrogenase: ald (QO259_14625).
- 2-Oxosuccinamate => Oxaloacetate. 2-Oxosuccinamate + H2O <=> Oxaloacetate + Ammonia (R00348, EC 3.5.1.3). Catalysed by omega-amidase: QO259_08840.
- L-Aspartate <=> Oxaloacetate. L-Aspartate + 2-Oxoglutarate <=> Oxaloacetate + L-Glutamate (R00355, EC 2.6.1.1). Catalysed by aspartate aminotransferase: QO259_04245, QO259_13040; aspartate aminotransferase: QO259_10715.
- L-Asparagine => L-Aspartate. L-Asparagine + H2O <=> L-Aspartate + Ammonia (R00485, EC 3.5.1.1). Catalysed by L-asparaginase: QO259_09225.
- L-Aspartate => Fumarate. L-Aspartate <=> Fumarate + Ammonia (R00490, EC 4.3.1.1). Catalysed by aspartate ammonia-lyase: QO259_17840.
- L-Aspartate => N6-(1,2-Dicarboxyethyl)-AMP. GTP + IMP + L-Aspartate <=> GDP + Orthophosphate + N6-(1,2-Dicarboxyethyl)-AMP (R01135, EC 6.3.4.4). Catalysed by adenylosuccinate synthase: QO259_11760.
- N6-(1,2-Dicarboxyethyl)-AMP => Fumarate. N6-(1,2-Dicarboxyethyl)-AMP <=> Fumarate + AMP (R01083, EC 4.3.2.2). Catalysed by adenylosuccinate lyase: purB (QO259_11460).
- L-Aspartate => N-Carbamoyl-L-aspartate. Carbamoyl phosphate + L-Aspartate <=> Orthophosphate + N-Carbamoyl-L-aspartate (R01397, EC 2.1.3.2). Catalysed by aspartate carbamoyltransferase catalytic subunit: pyrB (QO259_19285).
- L-Aspartate => N-(L-Arginino)succinate. ATP + L-Citrulline + L-Aspartate <=> AMP + Diphosphate + N-(L-Arginino)succinate (R01954, EC 6.3.4.5). Catalysed by argininosuccinate synthase: QO259_06980.
- N-(L-Arginino)succinate => Fumarate. N-(L-Arginino)succinate <=> Fumarate + L-Arginine (R01086, EC 4.3.2.1). Catalysed by argininosuccinate lyase: argH (QO259_19880).
